Organism: Carica papaya
Source: MapMan bin assignment (PLAZA 5.0)

Class-CCD4 cleavage dioxygenase (1):
Cpa.g.sc90.25

Zaxinone synthase (1):
Cpa.g.sc522.4

MapMan bin: Secondary metabolism > terpenoids > carotenoid biosynthesis > apocarotenoids
Identifier: 9.1.6.3
Parent bin: Secondary metabolism > terpenoids > carotenoid biosynthesis
Child terms with annotated genes: Secondary metabolism > terpenoids > carotenoid biosynthesis > apocarotenoids > class-CCD4 carotenoid cleavage dioxygenase (1); Secondary metabolism > terpenoids > carotenoid biosynthesis > apocarotenoids > zaxinone synthase (ZAS) (1)
